# Sulfur metabolism - Pontibacter sp. SGAir0037
KEGG pathway pont00920
Organism: Pontibacter sp. SGAir0037 (Prokaryotes > Bacteria > Bacteroidota > Pontibacter)
Derived from the reference map by orthology, which does not show that the pathway is active here.
Only part of this genome's gene assignments is listed here.
Class: Metabolism > Energy metabolism

Sulfur is an essential element for life and the metabolism of organic sulfur compounds plays an important role in the global sulfur cycle. Sulfur occurs in various oxidation states ranging from +6 in sulfate to -2 in sulfide (H2S). Sulfate reduction can occur in both an energy consuming assimilatory pathway and an energy producing dissimilatory pathway. The assimilatory pathway, which is found in a wide range of organisms, produces reduced sulfur compounds for the biosynthesis of S-containing amino acids and does not lead to direct excretion of sulfide. In the dissimilatory pathway, which is restricted to obligatory anaerobic bacterial and archaeal lineages, sulfate (or sulfur) is the terminal electron acceptor of the respiratory chain producing large quantities of inorganic sulfide. Both pathways start from the activation of sulfate by reaction with ATP to form adenylyl sulfate (APS). In the assimilatory pathway APS is converted to 3'-phosphoadenylyl sulfate (PAPS) and then reduced to sulfite, and sulfite is further reduced to sulfide by the assimilatory sulfite reductase. In the dissimilatory pathway APS is directly reduced to sulfite, and sulfite is further reduced to sulfide by the dissimilatory sulfite reductase. The capacity for oxidation of sulfur is quite widespread among bacteria and archaea, comprising phototrophs and chemolithoautotrophs. The SOX (sulfur-oxidation) system is a well-known sulfur oxidation pathway and is found in both photosynthetic and non-photosynthetic sulfur-oxidizing bacteria. Green sulfur bacteria and purple sulfur bacteria carry out anoxygenic photosynthesis with reduced sulfur compounds such as sulfide and elemental sulfur, as well as thiosulfate (in some species with the SOX system), as the electron donor for photoautotrophic growth. In some chemolithoautotrophic sulfur oxidizers (such as Thiobacillus denitrificans), it has been suggested that dissimilatory sulfur reduction enzymes operate in the reverse direction, forming a sulfur oxidation pathway from sulfite to APS and then to sulfate.

Cysteine biosynthesis, serine => cysteine (module M00021, complete in this genome):
1) L-Serine => O-Acetyl-L-serine. L-Serine + Acetyl-CoA <=> O-Acetyl-L-serine + CoA (R00586, EC 2.3.1.30). Catalysed by serine O-acetyltransferase: C1N53_21890.
2) O-Acetyl-L-serine + Hydrogen sulfide => L-Cysteine. O-Acetyl-L-serine + Hydrogen sulfide <=> L-Cysteine + Acetate (R00897, EC 2.5.1.47). Catalysed by cysteine synthase: cysK (C1N53_21895).

Further reactions:
* Adenylyl sulfate => 3'-Phosphoadenylyl sulfate. ATP + Adenylyl sulfate <=> ADP + 3'-Phosphoadenylyl sulfate (R00509, EC 2.7.1.25). Catalysed by adenylylsulfate kinase: cysC (C1N53_00380).
* 3'-Phosphoadenylyl sulfate => Sulfite. Thioredoxin + 3'-Phosphoadenylyl sulfate <=> Thioredoxin disulfide + Sulfite + Adenosine 3',5'-bisphosphate (R02021, EC 1.8.4.8). Catalysed by phosphoadenosine phosphosulfate reductase: C1N53_12865.
* 3'-Phosphoadenylyl sulfate => Adenylyl sulfate. 3'-Phosphoadenylyl sulfate + H2O <=> Adenylyl sulfate + Orthophosphate (R00508, EC 3.1.3.7). Catalysed by 3'(2'), 5'-bisphosphate nucleotidase: cysQ (C1N53_00370).
* L-Homoserine => O-Succinyl-L-homoserine. Succinyl-CoA + L-Homoserine <=> CoA + O-Succinyl-L-homoserine (R01777, EC 2.3.1.46). Catalysed by homoserine O-acetyltransferase/O-succinyltransferase: metX (C1N53_02970).

Modules complete in this genome:
* Cysteine biosynthesis, serine => cysteine (M00021)
